# IL-17 signaling pathway - Propithecus coquereli (Coquerel's sifaka)
KEGG pathway pcoq04657
Organism: Propithecus coquereli (Coquerel's sifaka) (Eukaryotes > Animals > Mammals > Primates)
Projected from a reference pathway through KEGG orthologs, so not all of it need apply to this organism.
Class: Organismal Systems > Immune system

[Interactions and regulation (reference wiring, genes placed by orthology)]
* IL25 activates the complex of IL17RA + IL17RB.
* The complex of IL17RA + IL17RB activates TRADD and the complex of TRAF6 + TRAF3IP2.
* TRADD activates FADD.
* FADD activates CASP3/CASP8.
* The complex of TRAF6 + TRAF3IP2 indirectly activates NFKB1/RELA and FOS group (FOS, FOSB, JUN, JUND, FOSL1).
* FOS group induces expression of IL4, IL5, IL13, CCL17 and CCL11.
* NFKB1/RELA induces expression of IL4, IL5, IL13, CCL17 and CCL11.
* TRAF3IP2 activates IL17A and IL17RA.
* IL17A activates the complex of IL17RA + IL17RC.
* The complex of IL17RA + IL17RC indirectly activates MAPK1/MAPK3 and GSK3B.
* The complex of IL17RA + IL17RC binds TRAF3IP2.
* TRAF3IP2 activates the complex of TRAF5 + TRAF2.
* TRAF3IP2 activates TRAF6 by ubiquitination.
* TRAF6 activates the complex of MAP3K7 + TAB3 + TAB2 and CEBPB.
* TRAF6 indirectly activates MAPK14 group (MAPK14, MAPK13, MAPK12, MAPK11, MAPK10, MAPK9, MAPK1, MAPK3, MAPK4, MAPK6, MAPK7, MAPK15, 105815999 [JNK]).
* The complex of MAP3K7 + TAB3 + TAB2 activates the complex of IKBKB + CHUK + IKBKG by phosphorylation.
* The complex of IKBKB + CHUK + IKBKG phosphorylates NFKBIA.
* MAPK14 group activates FOS group.
* FOS group induces expression of 105822828 [CXCL5_6], CXCL8, CXCL10, 105813535 [CCL2], CCL7, CCL20, IL6, TNF, PTGS2, CSF3, CSF2, MUC5AC/105816498 [MUC5], S100A8, S100A9, LCN2, MMP1, 105822157 [MMP3]/105822245 [MMP3], MMP9 and MMP13.
* CEBPB induces expression of 105822828 [CXCL5_6], CXCL8, CXCL10, 105813535 [CCL2], CCL7, CCL20, IL6, TNF, PTGS2, CSF3, CSF2, MUC5AC/105816498 [MUC5], S100A8, S100A9, LCN2, MMP1, 105822157 [MMP3]/105822245 [MMP3], MMP9 and MMP13.
* The complex of TRAF5 + TRAF2 activates ELAVL1.
* The complex of TRAF5 + TRAF2 inhibits SRSF1.
* GSK3B inhibits CEBPB by phosphorylation.
* MAPK1/MAPK3 inhibits CEBPB by phosphorylation.
* TRAF3 inhibits the complex of IL17RA + IL17RC.
* The complex of TNFAIP3 + ANAPC5 inhibits TRAF6.
* The complex of TNFAIP3 + ANAPC5 binds the complex of IL17RA + IL17RC.
* TBK1 inhibits TRAF3IP2 by phosphorylation.
* NFKB1/RELA induces expression of 105822828 [CXCL5_6], CXCL8, CXCL10, 105813535 [CCL2], CCL7, CCL20, IL6, TNF, PTGS2, CSF3, CSF2, MUC5AC/105816498 [MUC5], S100A8, S100A9, LCN2, MMP1, 105822157 [MMP3]/105822245 [MMP3], MMP9 and MMP13.
* NFKB1/RELA dissociates from NFKBIA.
* 105813769 [IL17F]/105813770 [IL17F] activates the complex of IL17RA + IL17RC.
* TRAF4 inhibits TRAF3IP2.
* 105821217 [IKBKE] activates TRAF3IP2 by phosphorylation.
* USP25 inhibits TRAF6 and the complex of TRAF5 + TRAF2.
* IL17C activates the complex of IL17RA + IL17RE.
* The complex of IL17RA + IL17RE activates the complex of TRAF6 + TRAF3IP2.
* The complex of TRAF6 + TRAF3IP2 indirectly activates NFKB1/RELA and FOS group.
* FOS group induces expression of IL1B and IFNG.
* NFKB1/RELA induces expression of IL1B and IFNG.
* IL17B activates IL17RB.
* IL17RB activates the complex of TRAF6 + TRAF3IP2.
* The complex of TRAF6 + TRAF3IP2 indirectly activates NFKB1/RELA and FOS group.

[Genes]
* MMP1 (105822159): interstitial collagenase [K01388; EC 3.4.24.7]
* 105822157: stromelysin-2-like [K01394; EC 3.4.24.17]
* 105822245: stromelysin-1-like [K01394; EC 3.4.24.17]
* MMP9 (105807166): matrix metalloproteinase-9 [K01403; EC 3.4.24.35]
* CASP3 (105810111): caspase-3 [K02187; EC 3.4.22.56]
* FADD (105827473): FAS-associated death domain protein [K02373]
* NFKB1 (105819191): nuclear factor NF-kappa-B p105 subunit isoform X1 [K02580]
* GSK3B (105806400): glycogen synthase kinase-3 beta [K03083; EC 2.7.11.26]
* TNF (105817905): tumor necrosis factor isoform X1 [K03156]
* TRADD (105823400): tumor necrosis factor receptor type 1-associated DEATH domain protein [K03171]
* TRAF2 (105818690): TNF receptor-associated factor 2 [K03173; EC 2.3.2.27]
* TRAF3 (105812625): TNF receptor-associated factor 3 [K03174]
* TRAF6 (105814571): LOW QUALITY PROTEIN: TNF receptor-associated factor 6 [K03175; EC 2.3.2.27]
* ANAPC5 (105825618): anaphase-promoting complex subunit 5 isoform X1 [K03352]
* HSP90AB1 (105807468): heat shock protein HSP 90-beta isoform X1 [K04079]
* 105808869: heat shock protein HSP 90-beta-like [K04079]
* HSP90AA1 (105812585): heat shock protein HSP 90-alpha [K04079]
* MAPK1 (105810199): mitogen-activated protein kinase 1 [K04371; EC 2.7.11.24]
* MAPK3 (105823104): mitogen-activated protein kinase 3 [K04371; EC 2.7.11.24]
* FOS (105819831): proto-oncogene c-Fos [K04379]
* CASP8 (105819477): caspase-8 [K04398; EC 3.4.22.61]
* TAB2 (105819344): TGF-beta-activated kinase 1 and MAP3K7-binding protein 2 [K04404]
* MAP3K7 (105805315): mitogen-activated protein kinase kinase kinase 7 [K04427; EC 2.7.11.25]
* MAPK10 (105812700): mitogen-activated protein kinase 10 isoform X1 [K04440; EC 2.7.11.24]
* 105815999: mitogen-activated protein kinase 8 [K04440; EC 2.7.11.24]
* MAPK9 (105823643): mitogen-activated protein kinase 9 isoform X1 [K04440; EC 2.7.11.24]
* MAPK14 (105812191): mitogen-activated protein kinase 14 [K04441; EC 2.7.11.24]
* MAPK13 (105812227): mitogen-activated protein kinase 13 [K04441; EC 2.7.11.24]
* MAPK12 (105813949): mitogen-activated protein kinase 12 [K04441; EC 2.7.11.24]
* MAPK11 (105813961): mitogen-activated protein kinase 11 isoform X1 [K04441; EC 2.7.11.24]
* JUN (105806347): transcription factor AP-1 [K04448]
* JUND (105818162): transcription factor jun-D [K04449]
* MAPK7 (105816097): mitogen-activated protein kinase 7 [K04464; EC 2.7.11.24]
* CHUK (105824261): inhibitor of nuclear factor kappa-B kinase subunit alpha [K04467; EC 2.7.11.10]
* FOSL1 (105827345): fos-related antigen 1 [K04502]
* IL1B (105820326): interleukin-1 beta [K04519]
* IFNG (105808396): interferon gamma [K04687]
* NFKBIA (105821530): NF-kappa-B inhibitor alpha [K04734]
* RELA (105827383): transcription factor p65 isoform X1 [K04735]
* IL17RA (105815810): interleukin-17 receptor A isoform X1 [K05164]
* IL17RB (105807184): interleukin-17 receptor B [K05165]
* IL17RC (105812441): interleukin-17 receptor C isoform X1 [K05166]
* IL17RE (105812153): interleukin-17 receptor E [K05168]
* IL6 (105822445): interleukin-6 [K05405]
* TBK1 (105824183): serine/threonine-protein kinase TBK1 [K05410; EC 2.7.11.10]
* CSF3 (105824115): granulocyte colony-stimulating factor [K05423]
* CSF2 (105821018): granulocyte-macrophage colony-stimulating factor [K05427]
* IL5 (105821008): interleukin-5 [K05428]
* IL4 (105816021): interleukin-4 isoform X1 [K05430]
* IL13 (105816022): interleukin-13 [K05435]
* IL17A (105813796): interleukin-17A [K05489]
* IL17B (105821556): interleukin-17B [K05490]
* IL17C (105821043): interleukin-17C [K05491]
* IL17D (105808166): interleukin-17D [K05492]
* IL25 (105814150): interleukin-25 [K05493]
* 105813769: interleukin-17F-like [K05494]
* 105813770: interleukin-17F-like [K05494]
* 105822828: C-X-C motif chemokine 5/6 [K05506]
* CCL7 (105813536): C-C motif chemokine 7 [K05509]
* MAPK4 (105816394): mitogen-activated protein kinase 4 [K06855; EC 2.7.11.24]
* MAPK6 (105821375): mitogen-activated protein kinase 6 [K06855; EC 2.7.11.24]
* IKBKB (105819687): inhibitor of nuclear factor kappa-B kinase subunit beta isoform X1 [K07209; EC 2.7.11.10]
* IKBKG (105824538): NF-kappa-B essential modulator isoform X1 [K07210]
* 105821217: inhibitor of nuclear factor kappa-B kinase subunit epsilon isoform X1 [K07211; EC 2.7.11.10]
* MMP13 (105822160): matrix metalloproteinase-13 (collagenase 3) [K07994; EC 3.4.24.-]
* FOSB (105817685): protein fosB [K09029]
* HSP90B1 (105815124): endoplasmin [K09487]
* TRAF4 (105813515): TNF receptor-associated factor 4 [K09848]
* TRAF5 (105805435): TNF receptor-associated factor 5 [K09849]
* CXCL8 (105822820): interleukin-8 [K10030]
* CEBPB (105818634): CCAAT/enhancer-binding protein beta [K10048]
* USP25 (105812800): ubiquitin carboxyl-terminal hydrolase 25 [K11849; EC 3.4.19.12]
* TNFAIP3 (105815343): tumor necrosis factor alpha-induced protein 3 [K11859; EC 3.4.19.12]
* PTGS2 (105813187): prostaglandin G/H synthase 2 [K11987; EC 1.14.99.1]
* CXCL10 (105815749): C-X-C motif chemokine 10 [K12671]
* TAB3 (105805755): TGF-beta-activated kinase 1 and MAP3K7-binding protein 3 [K12793]
* SRSF1 (105813669): serine/arginine-rich splicing factor 1 [K12890]
* ELAVL1 (105807929): ELAV-like protein 1 isoform X1 [K13088]
* 105816498: mucin-5 [K13908]
* MUC5AC (105816499): mucin-5 [K13908]
* 105813535: C-C motif chemokine 2 [K14624]
* CCL20 (105808769): C-C motif chemokine 20 isoform X1 [K14625]
* CCL11 (105813540): eotaxin [K16597]
* MAPK15 (105813312): mitogen-activated protein kinase 15 [K19603; EC 2.7.11.24]
* CCL17 (105820851): C-C motif chemokine 17 [K21083]
* TRAF3IP2 (105809086): adaptor protein CIKS [K21124]
* S100A8 (105821825): protein S100-A8 [K21127]
* S100A9 (105821814): protein S100-A9 [K21128]
* LCN2 (105806650): lipocalin 2 [K21129]
